UDP-alpha-D-glucuronate biosynthesis in Cryobacterium glaciale

Class: Nucleotide-sugar biosynthesis. Proteins placed by automatic annotation (unreviewed entries).

Sub-pathway: UDP-alpha-D-glucuronate from UDP-alpha-D-glucose
Step 1 of 1: UDP-glucose 6-dehydrogenase (EC 1.1.1.22). Genes: E3O06_09035 (A0A4R8UWF0), E3O06_03350 (A0A4R8V2D1)
  UDP-alpha-D-glucose + 2 NAD(+) + H2O = UDP-alpha-D-glucuronate + 2 NADH + 3 H(+) [RHEA:23596]
